A KEGG organism pathway
Organism: Rhincodon typus (whale shark) (Eukaryotes > Animals > other Vertebrates > Cartilaginous fishes)
Derived from the reference map by orthology, which does not show that the pathway is active here.

## Reactions
  (Glc)3 (GlcNAc)2 (Man)9 (PP-Dol)1 + Protein asparagine => Dolichyl diphosphate + (Glc)3 (GlcNAc)2 (Man)9 (Asn)1. Protein asparagine + G00008 <=> Dolichyl diphosphate + G00009 (R05976, EC 2.4.99.18). Catalysed by dolichyl-diphosphooligosaccharide---protein glycosyltransferase: stt3b (109924687), stt3a (109916501); dolichyl-diphosphooligosaccharide---protein glycosyltransferase subunit 1 (ribophorin I): rpn1 (109917919); dolichyl-diphosphooligosaccharide---protein glycosyltransferase subunit 2 (ribophorin II): rpn2 (109923240); dolichyl-diphosphooligosaccharide---protein glycosyltransferase subunit DAD1/OST2: dad1 (109934151); dolichyl-diphosphooligosaccharide---protein glycosyltransferase subunit DDOST/WBP1: ddost (109927778); dolichyl-diphosphooligosaccharide---protein glycosyltransferase subunit MAGT1/TUSC3: 109911320, 109929479; oligosaccharyltransferase complex subunit OSTC: ostc (109911532); transmembrane protein 258: tmem258 (109921165).
  (GlcNAc)2 (Man)9 (Asn)1 => (GlcNAc)2 (Man)8 (Asn)1. H2O + G00011 <=> D-Mannose + G10694 (R06722, EC 3.2.1.209). Catalysed by endoplasmic reticulum Man9GlcNAc2 1,2-alpha-mannosidase: man1b1b (109927301).
  (GlcNAc)2 (Man)8 (Asn)1 => (GlcNAc)2 (Man)5 (Asn)1. G10694 + 3 H2O <=> G00012 + 3 D-Mannose (R12479, EC 3.2.1.113). Catalysed by mannosyl-oligosaccharide alpha-1,2-mannosidase: man1a1 (109928645), 109930822, man1a2 (109930719).
  (GlcNAc)2 (Man)5 (Asn)1 => (GlcNAc)3 (Man)5 (Asn)1. UDP-N-acetyl-D-glucosamine + G00012 <=> UDP + G00013 (R05983, EC 2.4.1.101). Catalysed by alpha-1,3-mannosyl-glycoprotein beta-1,2-N-acetylglucosaminyltransferase: mgat1b (109922664).
  (GlcNAc)3 (Man)5 (Asn)1 => (GlcNAc)3 (Man)3 (Asn)1. G00013 + 2 H2O <=> G00014 + 2 alpha-D-Mannose (R05984, EC 3.2.1.114). Catalysed by alpha-mannosidase II: man2a2 (109930439), man2a1 (109938999).
  (GlcNAc)3 (Man)3 (Asn)1 => (GlcNAc)4 (Man)3 (Asn)1. UDP-N-acetyl-D-glucosamine + G00014 <=> UDP + G00015 (R05985, EC 2.4.1.143). Catalysed by alpha-1,6-mannosyl-glycoprotein beta-1,2-N-acetylglucosaminyltransferase: mgat2 (109932782).
  (GlcNAc)4 (Man)3 (Asn)1 => Core fucose. GDP-L-fucose + G00015 <=> GDP + Core fucose (R05988, EC 2.4.1.68). Catalysed by glycoprotein 6-alpha-L-fucosyltransferase: 109928769.
  Core fucose => (Gal)2 (GlcNAc)4 (LFuc)1 (Man)3 (Asn)1. 2 UDP-D-galactose + Core fucose <=> 2 UDP + G00017 (R05989, EC 2.4.1.38). Catalysed by beta-1,4-galactosyltransferase 1: 109917086; beta-1,4-galactosyltransferase 2: b4galt2 (109917873); beta-1,4-galactosyltransferase 3: 109922940.
  (GlcNAc)3 (Man)3 (Asn)1 => (GlcNAc)3 (LFuc)1 (Man)3 (Asn)1. GDP-L-fucose + G00014 <=> GDP + G10770 (R09319, EC 2.4.1.68). Catalysed by glycoprotein 6-alpha-L-fucosyltransferase: 109928769.
  (Gal)1 (GlcNAc)3 (LFuc)1 (Man)3 (Asn)1 => (Gal)1 (GlcNAc)2 (LFuc)1 (Man)3 (Asn)1. G13057 + H2O <=> N-Acetyl-D-glucosamine + G13058 (R09323, EC 3.2.1.52). Catalysed by hexosaminidase: zgc:113333 (109936399), 109925893.
  UDP-N-acetyl-D-glucosamine + N-Acetyl-D-glucosaminyldiphosphodolichol <=> UDP + N,N'-Chitobiosyldiphosphodolichol (R05970, EC 2.4.1.141). Catalysed by beta-1,4-N-acetylglucosaminyltransferase: alg13 (109927181); beta-1,4-N-acetylglucosaminyltransferase: alg14 (109919739).
  GDP-D-mannose + N,N'-Chitobiosyldiphosphodolichol <=> GDP + G00003 (R05972, EC 2.4.1.142). Catalysed by beta-1,4-mannosyltransferase: alg1 (109914501).
  GDP-D-mannose + G00003 <=> GDP + G00004 (R05973, EC 2.4.1.132). Catalysed by alpha-1,3/alpha-1,6-mannosyltransferase: alg2 (125485321).
  UDP-N-acetyl-D-glucosamine + G00015 <=> UDP + G00020 (R05987, EC 2.4.1.145). Catalysed by alpha-1,3-mannosylglycoprotein beta-1,4-N-acetylglucosaminyltransferase A/B: mgat4a (109932246), mgat4b (109915483), 109916805.
  G00005 + GDP-D-mannose <=> G10526 + GDP (R06127, EC 2.4.1.131). Catalysed by alpha-1,2-mannosyltransferase: alg11 (109932447).
  G10526 + GDP-D-mannose <=> G00006 + GDP (R06128, EC 2.4.1.131). Catalysed by alpha-1,2-mannosyltransferase: alg11.
  GDP-D-mannose + G00004 <=> GDP + G00005 (R06238, EC 2.4.1.257). Catalysed by alpha-1,3/alpha-1,6-mannosyltransferase: alg2.
  Dolichyl phosphate D-mannose + G00006 <=> Dolichyl phosphate + G10595 (R06258, EC 2.4.1.258). Catalysed by alpha-1,3-mannosyltransferase: alg3 (109916296).
  Dolichyl phosphate D-mannose + G10596 <=> Dolichyl phosphate + G10597 (R06260, EC 2.4.1.260). Catalysed by alpha-1,6-mannosyltransferase: alg12 (109915320).
  Dolichyl phosphate D-mannose + G10597 <=> Dolichyl phosphate + G00007 (R06261, EC 2.4.1.261). Catalysed by alpha-1,2-mannosyltransferase: alg9 (109931078).

## Interactions and regulation (reference wiring, genes placed by orthology)
  man1b1b is linked to man1a1/man1a2/109930822 [MAN1A_C] (relation type not given).
  man1a1/man1a2/109930822 [MAN1A_C] is linked to mgat1b (relation type not given).
  mgat1b is linked to man2a2/man2a1 (relation type not given).
  man2a2/man2a1 is linked to mgat2 (relation type not given).

## Other genes on the map
  109926873: beta-hexosaminidase subunit beta [K12373; EC 3.2.1.52]
  mgat4c (109910955): alpha-1,3-mannosyl-glycoprotein 4-beta-N-acetylglucosaminyltransferase C isoform X1 [K13748; EC 2.4.1.201, 2.4.1.145]
  109914242: alpha-1,3-mannosyl-glycoprotein 4-beta-N-acetylglucosaminyltransferase C-like [K13748; EC 2.4.1.201, 2.4.1.145]
  125480974: alpha-1,3-mannosyl-glycoprotein 4-beta-N-acetylglucosaminyltransferase C-like [K13748; EC 2.4.1.201, 2.4.1.145]
  109913946: CMP-N-acetylneuraminate-beta-1,4-galactoside alpha-2,3-sialyltransferase isoform X1 [K00781; EC 2.4.3.6]
  b4galnt3b (109930789): beta-1,4-N-acetylgalactosaminyltransferase 3 isoform X1 [K09656; EC 2.4.1.244]
  109918085: carbohydrate sulfotransferase 9-like [K09673; EC 2.8.2.-]

## Compounds on the reference map, across all species
(GlcNAc)2 (Man)9 (Asn)1; (GlcNAc)2 (Man)5 (Asn)1; (GlcNAc)3 (Man)5 (Asn)1; (GlcNAc)3 (Man)3 (Asn)1; (GlcNAc)4 (Man)3 (Asn)1; Core fucose; (Gal)2 (GlcNAc)4 (LFuc)1 (Man)3 (Asn)1; (GlcNAc)4 (Man)3 (Xyl)1 (Asn)1; (GlcNAc)2 (Man)9 (Asn)1; (GlcNAc)3 (LFuc)2 (Man)3; (GlcNAc)2 (LFuc)1 (Man)3 (Xyl)1 (Asn)1; (GlcNAc)2 (Man)8 (Asn)1; (Gal)2 (GlcNAc)4 (LFuc)1 (Man)3 (Neu5Ac)2 (Asn)1; (GlcNAc)3 (LFuc)1 (Man)3 (Asn)1; (GlcNAc)2 (Man)10 (Asn)1; (GlcNAc)2 (LFuc)2 (Man)3 (Asn)1; (GalNAc)2 (GlcNAc)4 (LFuc)1 (Man)3 (Asn)1; (GlcNAc)2 (Man)13 (Asn)1; (GalNAc)2 (GlcNAc)4 (LFuc)1 (Man)3 (S)2 (Asn)1; (Gal)2 (GlcNAc)4 (LFuc)3 (Man)3 (Xyl)1 (Asn)1; (GlcNAc)2 (Man)15 (Asn)1; (GlcNAc)2 (Man)15 (Asn)1; (GlcNAc)2 (Man)19 (Asn)1; (GlcNAc)2 (Man)23 (Asn)1; (GlcNAc)2 (Man)24 (P)1 (Asn)1; (GlcNAc)2 (Man)31 (P)1 (Asn)1; (Gal)2 (GlcNAc)4 (LFuc)1 (Man)3 (Xyl)1 (Asn)1; (GlcNAc)4 (LFuc)1 (Man)3 (Xyl)1 (Asn)1; (Gal)1 (GlcNAc)3 (LFuc)1 (Man)3 (Asn)1; (Gal)1 (GlcNAc)2 (LFuc)1 (Man)3 (Asn)1; (Gal)1 (GlcNAc)2 (LFuc)2 (Man)3 (Asn)1

Name of this pathway: Various types of N-glycan biosynthesis - Rhincodon typus (whale shark)
KEGG pathway rtp00513
Class: Metabolism > Glycan biosynthesis and metabolism

## Modules complete in this genome
  N-glycosylation by oligosaccharyltransferase (M00072)

## Related pathways
  N-Glycan biosynthesis
